A KEGG organism pathway
Organism: Roseiflexus sp. RS-1 (Prokaryotes > Bacteria > Chloroflexota > Roseiflexus)
Projected from a reference pathway through KEGG orthologs, so not all of it need apply to this organism.

Genes:
RoseRS_3791: D-alanine--D-alanine ligase [K01921; EC 6.3.2.4]
RoseRS_2559: Alanine racemase [K01775; EC 5.1.1.1]
RoseRS_2981: alanine racemase [K01798; EC 5.1.1.1, 6.3.2.10]
RoseRS_3781: UDP-N-acetylmuramoyl-tripeptide--D-alanyl-D-alanine ligase [K01929; EC 6.3.2.10]
RoseRS_3782: Phospho-N-acetylmuramoyl-pentapeptide-transferase [K01000; EC 2.7.8.13]
RoseRS_3786: UDP-N-acetylglucosamine--N-acetylmuramyl-(pentapeptide) pyrophosphoryl-undecaprenol N-acetylglucosamine transferase [K02563; EC 2.4.1.227]

Name of this pathway: Vancomycin resistance - Roseiflexus sp. RS-1
KEGG pathway rrs01502
Class: Human Diseases > Drug resistance: antimicrobial
